IMP biosynthesis via salvage pathway in Anaerosporomusa subterranea

Class: Purine metabolism. Proteins placed by automatic annotation (unreviewed entries).

Sub-pathway: IMP from hypoxanthine
Step 1 of 1: hypoxanthine phosphoribosyltransferase (EC 2.4.2.8). Genes: AXX12_01680 (A0A154BWJ3)
  GMP + diphosphate = guanine + 5-phospho-alpha-D-ribose 1-diphosphate [RHEA:25424]
  IMP + diphosphate = hypoxanthine + 5-phospho-alpha-D-ribose 1-diphosphate [RHEA:17973]
